A KEGG organism pathway
Organism: Wolbachia endosymbiont of Aedes albopictus (Prokaryotes > Bacteria > Alphaproteobacteria > Wolbachia)
Genes are placed on KEGG's reference pathway by orthology. The organism may not use every step.

Genes
NHG98_00020: GTP cyclohydrolase II [K01497; EC 3.5.4.25]
ribD (NHG98_01015): bifunctional diaminohydroxyphosphoribosylaminopyrimidine deaminase/5-amino-6-(5-phosphoribosylamino)uracil reductase RibD [K11752; EC 3.5.4.26, 1.1.1.193]
yidC (NHG98_04600): membrane protein insertase YidC [K03217]
secE (NHG98_00210): preprotein translocase subunit SecE [K03073]
secG (NHG98_04910): preprotein translocase subunit SecG [K03075]
secY (NHG98_05175): preprotein translocase subunit SecY [K03076]
yajC (NHG98_02770): preprotein translocase subunit YajC [K03210]
secA (NHG98_04505): preprotein translocase subunit SecA [K03070; EC 7.4.2.8]
ftsY (NHG98_03685): signal recognition particle-docking protein FtsY [K03110]
secB (NHG98_02000): protein-export chaperone SecB [K03071]
ffh (NHG98_00540): signal recognition particle protein [K03106; EC 3.6.5.4]

The pathway described above: Quorum sensing - Wolbachia endosymbiont of Aedes albopictus
KEGG pathway weq02024
Class: Cellular Processes > Cellular community - prokaryotes

Quorum sensing (QS) is a regulatory system that allows bacteria to share information about cell density and adjust gene expression accordingly. All QS bacteria produce and release chemical signal molecules called autoinducers (AIs) that increase in concentration as a function of cell density. The most commonly studied AIs belong to one of the following three categories: acylated homoserine lactones, also referred to as AI-1, used by Gram-negative bacteria; peptide signals, used by Gram-positive bacteria; and AI-2, used by both Gram-negative and Gram-positive bacteria. QS can be divided into at least 4 steps: production of AIs by the bacterial cell; release of AIs, either actively or passively, into the surrounding environment; recognition of AIs by specific receptors; and leading to changes in gene regulation once they exceed a threshold concentration. The processes controlled by QS include virulence, competence, conjugation, antibiotic production, motility, sporulation, and biofilm formation.
